# Pyruvate metabolism - Agrobacterium arsenijevicii
KEGG pathway aars00620
Organism: Agrobacterium arsenijevicii (Prokaryotes > Bacteria > Alphaproteobacteria > Agrobacterium)
Genes are placed on KEGG's reference pathway by orthology. The organism may not use every step.
Only part of this genome's gene assignments is listed here.
Class: Metabolism > Carbohydrate metabolism

[Reactions]
* Enzyme N6-(dihydrolipoyl)lysine <=> Enzyme N6-(lipoyl)lysine. Enzyme N6-(dihydrolipoyl)lysine + NAD+ <=> Enzyme N6-(lipoyl)lysine + NADH + H+ (R07618, EC 1.8.1.4). Catalysed by dihydrolipoyl dehydrogenase: lpdA (AB1J11_005105), lpdA (AB1J11_011575), lpdA (AB1J11_026445).
* Pyruvate <=> Phosphoenolpyruvate. ATP + Pyruvate + Orthophosphate <=> AMP + Phosphoenolpyruvate + Diphosphate (R00206, EC 2.7.9.1). Catalysed by pyruvate, orthophosphate dikinase: ppdK (AB1J11_002205).
* Phosphoenolpyruvate => Pyruvate. ATP + Pyruvate <=> ADP + Phosphoenolpyruvate (R00200, EC 2.7.1.40). Catalysed by pyruvate kinase: pyk (AB1J11_014715).
* Acetate <=> Acetyl adenylate. ATP + Acetate <=> Diphosphate + Acetyl adenylate (R00316, EC 6.2.1.1). Catalysed by acetyl-CoA synthetase: acs (AB1J11_012135).
* Acetyl adenylate <=> Acetyl-CoA. Acetyl adenylate + CoA <=> AMP + Acetyl-CoA (R00236, EC 6.2.1.1). Catalysed by acetyl-CoA synthetase: acs.
* Pyruvate => Oxaloacetate. ATP + Pyruvate + HCO3- <=> ADP + Orthophosphate + Oxaloacetate (R00344, EC 6.4.1.1). Catalysed by pyruvate carboxylase: pyc (AB1J11_012055).
* Acetyl-CoA => Malonyl-CoA. ATP + Acetyl-CoA + HCO3- <=> ADP + Orthophosphate + Malonyl-CoA (R00742, EC 6.4.1.2). Catalysed by acetyl-CoA carboxylase, biotin carboxylase subunit: accC (AB1J11_004745), accC (AB1J11_023800); acetyl-CoA carboxylase carboxyl transferase subunit beta: accD (AB1J11_012680).
* Phosphoenolpyruvate => Pyruvate. Nucleoside triphosphate + Pyruvate <=> NDP + Phosphoenolpyruvate (R02320, EC 2.7.1.40). Catalysed by pyruvate kinase: pyk.
* (S)-Malate <=> Fumarate. (S)-Malate <=> Fumarate + H2O (R01082, EC 4.2.1.2). Catalysed by fumarate hydratase, class II: fumC (AB1J11_006580).
* Acetaldehyde <=> Acetate. Acetaldehyde + NADP+ + H2O <=> Acetate + NADPH + H+ (R00711, EC 1.2.1.-). Catalysed by aldehyde dehydrogenase: adh (AB1J11_009400).
